L-methionine biosynthesis via de novo pathway in Halopolyspora algeriensis

Class: Amino-acid biosynthesis. Proteins placed by automatic annotation (unreviewed entries).

Sub-pathway: L-homoserine from L-aspartate
Step 1 of 3: aspartate kinase (EC 2.7.2.4). Genes: DFQ14_112153 (A0A368VGQ9)
  L-aspartate + ATP = 4-phospho-L-aspartate + ADP [RHEA:23776]
Step 2 of 3: aspartate-semialdehyde dehydrogenase (EC 1.2.1.11). Genes: asd (DFQ14_112152, A0A368VMN0)
  L-aspartate 4-semialdehyde + phosphate + NADP(+) = 4-phospho-L-aspartate + NADPH + H(+) [RHEA:24284]
Step 3 of 3: homoserine dehydrogenase (EC 1.1.1.3). Genes: DFQ14_103239 (A0A368VTD6)
  L-homoserine + NAD(+) = L-aspartate 4-semialdehyde + NADH + H(+) [RHEA:15757]
  L-homoserine + NADP(+) = L-aspartate 4-semialdehyde + NADPH + H(+) [RHEA:15761]

Sub-pathway: L-methionine from L-homocysteine (MetE route)
Step 1 of 1: 5-methyltetrahydropteroyltriglutamate--homocysteine S-methyltransferase (EC 2.1.1.14). Genes: metE (DFQ14_103252, A0A368VVQ3)
  5-methyltetrahydropteroyltri-L-glutamate + L-homocysteine = tetrahydropteroyltri-L-glutamate + L-methionine [RHEA:21196]

Sub-pathway: L-methionine from L-homocysteine (MetH route)
Step 1 of 1: methionine synthase (EC 2.1.1.13). Genes: DFQ14_12323 (A0A368VBG2)
  (6S)-5-methyl-5,6,7,8-tetrahydrofolate + L-homocysteine = (6S)-5,6,7,8-tetrahydrofolate + L-methionine [RHEA:11172]

Sub-pathway: O-acetyl-L-homoserine from L-homoserine
Step 1 of 1: homoserine O-acetyltransferase (EC 2.3.1.31). Genes: metXA (DFQ14_103188, A0A368VT87)
  L-homoserine + acetyl-CoA = O-acetyl-L-homoserine + CoA [RHEA:13701]
